# Biotin metabolism - Tessaracoccus lacteus
KEGG pathway tls00780
Organism: Tessaracoccus lacteus (Prokaryotes > Bacteria > Actinomycetota > Tessaracoccus)
The steps and any description are KEGG's general ones. This genome's genes are matched to them by orthology.
Only part of this genome's gene assignments is listed here.
Class: Metabolism > Metabolism of cofactors and vitamins

Biotin (vitamin H or vitamin B7) is the essential cofactor of biotin-dependent carboxylases, such as pyruvate carboxylase and acetyl-CoA carboxylase. Mammals cannot synthesize biotin, while in bacteria, fungi, and plants it is synthesized from pimelate thioester through different pathways. In E. coli and many organisms, pimelate thioester is derived from malonyl-ACP. The pathway starts with the methylation to malonyl-ACP methyl ester, followed by the fatty acid chain elongation cycle to form pimeloyl-ACP methyl ester, which is then demethylated to form pimeloyl-ACP. Pimeloyl-ACP is converted to biotin through the final four steps in the biotin bicyclic ring assembly, which are conserved among biotin-producing organisms. In B. subtilis, biotin is derived from pimeloyl-ACP formed by oxidative cleavage of long-chain acyl-ACPs. Some bacteria synthesize biotin from pimeloyl-CoA derived from pimelate. Biotin is covalently attached to biotin-dependent carboxylase by biotin protein ligase, also known as holocarboxylase synthase in mammals, to form an active holocarboxylase. After degradation of the biotinylated carboxylase into biocytin, it is further degraded by biotinidase to release free biotin, which is recycled in holocarboxylase synthesis. Biotin is catabolized by beta-oxidation of the valeric acid side chain or oxidation of sulfur in the heterocyclic ring.

Reactions
* Malonyl-[acp] methyl ester => 3-Ketoglutaryl-[acp] methyl ester. Malonyl-[acp] methyl ester + Malonyl-[acyl-carrier protein] <=> 3-Ketoglutaryl-[acp] methyl ester + CO2 + Acyl-carrier protein (R10115, EC 2.3.1.179). Catalysed by 3-oxoacyl-[acyl-carrier-protein] synthase II: QH948_05970.
* Glutaryl-[acp] methyl ester => 3-Ketopimeloyl-[acp] methyl ester. Glutaryl-[acp] methyl ester + Malonyl-[acyl-carrier protein] <=> 3-Ketopimeloyl-[acp] methyl ester + CO2 + Acyl-carrier protein (R10119, EC 2.3.1.179). Catalysed by 3-oxoacyl-[acyl-carrier-protein] synthase II: QH948_05970.
